chlorophyll a degradation I

Organism: Helianthus annuus
Source: SunflowerCyc enzyme list, placed on PMN pathways by enzyme name (computationally predicted pathway/genome database)

Identifier: PWY-5098
Pathway class: Chlorophyll a Degradation
Evidence in the reference record: computational

Summary (from the reference record of this pathway):
General Information: Chlorophyll degradation, corresponding to the loss of green color, is an integral part of leaf senescence and fruit ripening [PMID 16113212, 15012204, 10767575, 12675736]. Chlorophyll degradation occurs in plastids and is divided into early steps which are common to all plants and lead to the production of a colourless, blue-fluorescing intermediate (primary fluorescent chlorophyll catabolite or pFCC) via the formation of a red chlorophyll catabolite (RCC). The final steps of chlorophyll catabolism are species-specific and involve a diversity of modifications of pFCC before the catabolites are finally stored in the vacuole in the form of NCCs [PMID 15012204, 16448336]. NCCs share a common tetrapyrrolic skeleton with an oxygenolytically opened porphyrin macrocycle, with peripheral, species-specific modification at several side chains within different NCCs. The final conversion of modified FCCs to NCCs is a non-enzymatic reaction catalyzed by the acidic vacuolar pH. Enzymatic steps: One of the first step of chlorophyll degradation is dephytylation, or removal of the phytol moiety of the compound. A substantial portion of this phytol remains esterified with fatty acids and with acetic acid, whilst the rest is photooxidatively converted into various isoprenoid compounds. This step is catalyzed by chlorophyllases which have been described in several plants species (for review see [PMID 16448336]) and acts primarily on chlorophyll a. The second enzyme of the pathway, Mg dechelatase, remains elusive. This enzyme catalyzes the release of Mg2+ from chlorophyllide a in exchange from two protons to form pheophorbide a. Since the purification of the protein has been unsuccessful and has led to the detection of a low-molecular-weight compound rather than a protein, the removal of Mg2+ from chlorophyllide a has been postulated to be performed by a 'Mg-dechelating substance', or MCS. It is uncertain whether MCS represents an active cofactor of Mg-dechelatase. The structure of either Mg-dechelatase or MCS remains to be determined [PMID 16448336]. The next two steps are decisive in the loss of green colour. The ring-opening of, and production of the first identifiable colourless product pFCC from pheophorbide a requires two proteins from gerontoplasts membranes and stroma. Opening of the ring through oxygenolysis of pheophorbide a is catalyzed by the membrane-localized, nonheme iron-containing monooxygenase, pheophorbide a oxygenase (PaO) which yields red bilin RCC. This compound is channeled to RCCR which further reduces it to form pFCC. Both enzymes use reduced ferredoxin as immediate electron donor[PMID 15012204].

Steps:
1. chlorophyll a + H2O => H+ + chlorophyllide a + phytol (EC 3.1.1.14; RXN-7738)
   enzyme: Chlorophyllase, encoded by HanXRQChr05g0137091, HanXRQChr01g0005551, HanXRQChr01g0005461, HanXRQChr17g0534671
2. chlorophyllide a + 2 H+ => pheophorbide a + Mg2+ (EC 4.99.1.10; RXN-7739)
   enzyme: magnesium dechelatase, encoded by HanXRQChr05g0148831, HanXRQChr17g0533811, HanXRQChr06g0165181, HanXRQChr02g0048231
3. pheophorbide a + dioxygen + 2 reduced ferredoxin [iron-sulfur] cluster + 2 H+ => epoxypheophorbide a + H2O + 2 oxidized ferredoxin [iron-sulfur] cluster (RXN-17252)
   enzyme: pheophorbide a oxygenase, encoded by HanXRQChr10g0278441, HanXRQChr14g0435231, HanXRQChr14g0435291, HanXRQChr14g0437821, HanXRQChr14g0435211, HanXRQChr14g0437771, HanXRQChr14g0437831, HanXRQChr14g0435001, HanXRQChr14g0435021, HanXRQChr14g0434611, HanXRQChr14g0435011, HanXRQChr14g0437781, HanXRQChr14g0436431, HanXRQChr14g0437761, HanXRQChr14g0435031, HanXRQChr14g0435281, HanXRQChr14g0436441, HanXRQChr14g0437811, HanXRQChr14g0458101, HanXRQChr14g0435201, HanXRQChr14g0435321, HanXRQChr14g0437751, HanXRQChr14g0434621, HanXRQChr14g0435311, HanXRQChr17g0536341, HanXRQChr06g0179331, HanXRQChr06g0179321, HanXRQChr03g0090371, HanXRQChr03g0090341, HanXRQChr11g0346011, HanXRQChr10g0278451
4. epoxypheophorbide a + H2O => red chlorophyll catabolite (RXN-17253; spontaneous)
5. red chlorophyll catabolite + 2 reduced ferredoxin [iron-sulfur] cluster + 2 H+ => primary fluorescent chlorophyll catabolite + 2 oxidized ferredoxin [iron-sulfur] cluster (EC 1.3.7.12; RXN-7741)
   enzyme: red chlorophyll catabolite reductase, encoded by HanXRQChr14g0442821, HanXRQChr14g0442841
6. pheophorbide a + H2O + H+ => pyropheophorbide a + methanol + CO2 (EC 3.1.1.82; 3.1.1.82-RXN)
   enzyme: pheophorbidase, encoded by HanXRQChr04g0103021
   follows step 2

Genes (42): HanXRQChr05g0137091, HanXRQChr01g0005551, HanXRQChr01g0005461, HanXRQChr17g0534671, HanXRQChr05g0148831, HanXRQChr17g0533811, HanXRQChr06g0165181, HanXRQChr02g0048231, HanXRQChr10g0278441, HanXRQChr14g0435231, HanXRQChr14g0435291, HanXRQChr14g0437821, HanXRQChr14g0435211, HanXRQChr14g0437771, HanXRQChr14g0437831, HanXRQChr14g0435001, HanXRQChr14g0435021, HanXRQChr14g0434611, HanXRQChr14g0435011, HanXRQChr14g0437781, HanXRQChr14g0436431, HanXRQChr14g0437761, HanXRQChr14g0435031, HanXRQChr14g0435281, HanXRQChr14g0436441, HanXRQChr14g0437811, HanXRQChr14g0458101, HanXRQChr14g0435201, HanXRQChr14g0435321, HanXRQChr14g0437751, HanXRQChr14g0434621, HanXRQChr14g0435311, HanXRQChr17g0536341, HanXRQChr06g0179331, HanXRQChr06g0179321, HanXRQChr03g0090371, HanXRQChr03g0090341, HanXRQChr11g0346011, HanXRQChr10g0278451, HanXRQChr14g0442821, HanXRQChr14g0442841, HanXRQChr04g0103021
